Heme O biosynthesis in Rothia koreensis

Class: Porphyrin-containing compound metabolism. Proteins placed by automatic annotation (unreviewed entries).

Sub-pathway: heme O from protoheme
Step 1 of 1: heme o synthase (EC 2.5.1.141). Genes: ctaB (GMA10_03505, A0A7K1LGH6)
  heme b + (2E,6E)-farnesyl diphosphate + H2O = Fe(II)-heme o + diphosphate [RHEA:28070]
